Purine synthesis in Bacillus thermoamylovorans 1A1
Subsystem of AGORA2 Bacillus thermoamylovorans 1A1, a genome-scale metabolic model of Bacillus thermoamylovorans 1A1, version 2.01. It holds 11 reactions and 13 genes.

1. adenylsuccinate lyase, EC 4.3.2.2
   N6-(1,2-Dicarboxyethyl)-AMP ⇌ AMP + Fumarate  (cytosol)
   Genes: g.239847.CDS.434 or g.239847.CDS.434

2. adenylosuccinate lyase, EC 4.3.2.2
   (S)-2-[5-Amino-1-(5-phospho-D-ribosyl)imidazole-4-carboxamido]succinate ⇌ 5-Amino-1-(5-Phospho-D-ribosyl)imidazole-4-carboxamide + Fumarate  (cytosol)
   Genes: g.239847.CDS.434 or g.239847.CDS.434

3. Phosphoribosylaminoimidazolecarboxamide Formyltransferase, EC 2.1.2.3
   10-Formyltetrahydrofolate + 5-Amino-1-(5-Phospho-D-ribosyl)imidazole-4-carboxamide ⇌ 5-Formamido-1-(5-phospho-D-ribosyl)imidazole-4-carboxamide + 5,6,7,8-Tetrahydrofolate  (cytosol)
   Genes: g.239847.CDS.928 and g.239847.CDS.928

4. IMP Cyclohydrolase, EC 2.1.2.3, 3.5.4.10
   H2O + IMP ⇌ 5-Formamido-1-(5-phospho-D-ribosyl)imidazole-4-carboxamide  (cytosol)
   Genes: g.239847.CDS.928 and g.239847.CDS.928

5. Glutamine Phosphoribosyldiphosphate Amidotransferase, EC 2.4.2.14
   L-glutamine + H2O + 5-Phospho-alpha-D-ribose 1-diphosphate → L-glutamate + Diphosphate + 5-Phospho-beta-D-ribosylamine  (cytosol)
   Genes: g.239847.CDS.251 or g.239847.CDS.508

6. phosphoribosylglycinamide synthetase, EC 6.3.4.13
   ATP + Glycine + 5-Phospho-beta-D-ribosylamine → ADP + N1-(5-Phospho-D-ribosyl)glycinamide + H+ + phosphate  (cytosol)
   Genes: g.239847.CDS.901

7. phosphoribosylglycinamide formyltransferase, irreversible, EC 2.1.2.2
   10-Formyltetrahydrofolate + N1-(5-Phospho-D-ribosyl)glycinamide → N2-Formyl-N1-(5-phospho-D-ribosyl)glycinamide + H+ + 5,6,7,8-Tetrahydrofolate  (cytosol)
   Genes: g.239847.CDS.807 or g.239847.CDS.807

8. Phosphoribosylformylglycinamidine Synthase, EC 6.3.5.3
   ATP + N2-Formyl-N1-(5-phospho-D-ribosyl)glycinamide + L-glutamine + H2O → ADP + 2-(Formamido)-N1-(5-phospho-D-ribosyl)acetamidine + L-glutamate + H+ + phosphate  (cytosol)
   Genes: g.239847.CDS.432 and g.239847.CDS.814 and g.239847.CDS.885

9. phosphoribosylaminoimidazole synthase, EC 6.3.3.1
   ATP + 2-(Formamido)-N1-(5-phospho-D-ribosyl)acetamidine → ADP + 5-amino-1-(5-phospho-D-ribosyl)imidazole + 2 H+ + phosphate  (cytosol)
   Genes: g.239847.CDS.153 or g.239847.CDS.153

10. Phosphoribosylaminoimidazole carboxylase, EC 4.1.1.21
   5-amino-1-(5-phospho-D-ribosyl)imidazole + ATP + Bicarbonate → 5-amino-1-(5-phospho-D-ribosyl)imidazole-4-carboxylate + ADP + H+ + phosphate  (cytosol)
   Genes: g.239847.CDS.228 and g.239847.CDS.67

11. phosphoribosylaminoimidazolesuccinocarboxamide synthase, EC 6.3.2.6
   5-amino-1-(5-phospho-D-ribosyl)imidazole-4-carboxylate + L-aspartate + ATP → (S)-2-[5-Amino-1-(5-phospho-D-ribosyl)imidazole-4-carboxamido]succinate + ADP + H+ + phosphate  (cytosol)
   Genes: g.239847.CDS.317 or g.239847.CDS.153